Cellular respiration > oxidative phosphorylation > NADH dehydrogenase complex > assembly > assembly factor (NDUFAF3)
Marchantia polymorpha, MapMan bin assignment (MapMan store resource 538)

Identifier: 2.4.1.5.4
Parent bin: Cellular respiration > oxidative phosphorylation > NADH dehydrogenase complex > assembly

Genes assigned to this bin (1):
- mapoly0033s0133
